Phytoene biosynthesis in Streptomyces finlayi

Class: Carotenoid biosynthesis. Proteins placed by automatic annotation (unreviewed entries).

Other members. Genes: F0344_01100 (A0A7G7BDI9), hpnD (F0344_02705, A0A7G7BE97)
